Purine metabolism in unclassified Lachnospiraceae (metagenomic species pangenome msp_0740)
Subsystem of Gut microbiome atlas model msp_0740, a genome-scale metabolic model of unclassified Lachnospiraceae (metagenomic species pangenome msp_0740). It holds 74 reactions.
The model file names no subsystems; reactions are grouped by the subsystem or pathway that their identifiers have in BiGG, VMH, KEGG or MetaCyc, so a group may be only a fragment of its pathway.

1. ATP phosphohydrolase (protein-secreting) (rxn00062), EC 3.6.1.3, 3.6.1.5, 3.6.1.8, 3.6.1.15, 3.6.3.1, 3.6.3.2, 3.6.3.3, 3.6.3.4, 3.6.3.5, 3.6.3.6, 3.6.3.7, 3.6.3.8, 3.6.3.9, 3.6.3.10, 3.6.3.11, 3.6.3.12, 3.6.3.14, 3.6.3.15, 3.6.3.16, 3.6.3.17, 3.6.3.18, 3.6.3.19, 3.6.3.20, 3.6.3.21, 3.6.3.22, 3.6.3.23, 3.6.3.24, 3.6.3.25, 3.6.3.26, 3.6.3.27, 3.6.3.28, 3.6.3.29, 3.6.3.30, 3.6.3.31, 3.6.3.32, 3.6.3.33, 3.6.3.34, 3.6.3.35, 3.6.3.36, 3.6.3.37, 3.6.3.38, 3.6.3.39, 3.6.3.40, 3.6.3.41, 3.6.3.42, 3.6.3.43, 3.6.3.44, 3.6.3.46, 3.6.3.47, 3.6.3.48, 3.6.3.49, 3.6.3.50, 3.6.3.51, 3.6.3.52, 3.6.3.53, 3.6.4.1, 3.6.4.2, 3.6.4.3, 3.6.4.4, 3.6.4.5, 3.6.4.6, 3.6.4.7, 3.6.4.8, 3.6.4.9, 3.6.4.10, 3.6.4.11, 3.6.1.-
   H2O + ATP → ADP + Phosphate + H+  (cytosol)

2. ATP pyrophosphate-lyase (cyclizing) (rxn00065), EC 4.6.1.1
   ATP → PPi + cAMP  (cytosol)

3. Adenosine 3',5'-phosphate 5'-nucleotidohydrolase (rxn00140), EC 3.1.4.17
   H2O + cAMP → AMP  (cytosol)

4. ATP:AMP phosphotransferase (rxn00097), EC 2.7.4.3
   ATP + AMP ⇌ 2 ADP  (cytosol)

5. ATP:carbamate phosphotransferase (rxn00114), EC 2.7.2.2
   ATP + CO2 + NH3 ⇌ ADP + H+ + Carbamoylphosphate  (cytosol)

6. AMP phosphoribohydrolase (rxn00131), EC 3.2.2.4
   H2O + AMP ⇌ ribose-5-phosphate + Adenine  (cytosol)

7. AMP:pyrophosphate phosphoribosyltransferase (rxn00139), EC 2.4.2.7, 2.4.2.8
   PRPP + Adenine → PPi + AMP  (cytosol)

8. Adenine aminohydrolase (rxn00926), EC 3.5.4.2
   H2O + H+ + Adenine → NH3 + HYXN  (cytosol)

9. IMP:pyrophosphate phosphoribosyltransferase (rxn00836), EC 2.4.2.8
   PRPP + HYXN → PPi + IMP  (cytosol)

10. Inosine 5'-monophosphate phosphohydrolase (rxn00831), EC 3.1.3.5, 3.1.3.5
   H2O + IMP → Phosphate + H+ + Inosine  (cytosol)

11. Inosine ribohydrolase (rxn01299), EC 3.2.2.1, 3.2.2.2, 3.2.2.8
   H2O + Inosine ⇌ D-Ribose + HYXN  (cytosol)

12. Adenosine ribohydrolase (rxn00927), EC 3.2.2.1, 3.2.2.7, 3.2.2.8
   H2O + Adenosine ⇌ D-Ribose + Adenine  (cytosol)

13. Guanosine ribohydrolase (rxn01226), EC 3.2.2.1, 3.2.2.8
   H2O + Guanosine ⇌ D-Ribose + Guanine  (cytosol)

14. Xanthosine ribohydrolase (rxn01545), EC 3.2.2.1, 3.2.2.8
   H2O + Xanthosine ⇌ D-Ribose + XAN  (cytosol)

15. Xanthine:NAD+ oxidoreductase (rxn01297), EC 1.17.1.4, 1.1.1.204
   H2O + NAD + HYXN ⇌ NADH + H+ + XAN  (cytosol)

16. xanthine:NAD+ oxidoreductase (rxn01522), EC 1.17.1.4, 1.1.1.204
   H2O + NAD + XAN → NADH + H+ + Urate  (cytosol)

17. XMP:pyrophosphate phosphoribosyltransferase (rxn01544), EC 2.4.2.22, 2.4.2.8
   PRPP + XAN → PPi + XMP  (cytosol)

18. IMP:NAD+ oxidoreductase (rxn00834), EC 1.1.1.205
   H2O + NAD + IMP ⇌ NADH + H+ + XMP  (cytosol)

19. Xanthosine-5'-phosphate:ammonia ligase (AMP-forming) (rxn00916), EC 6.3.4.1, 6.3.5.2
   ATP + NH3 + XMP ⇌ PPi + AMP + H+ + GMP  (cytosol)

20. ATP:(d)GMP phosphotransferase (rxn00239), EC 2.7.4.8
   ATP + GMP ⇌ ADP + GDP  (cytosol)

21. Guanosine 5'-monophosphate phosphohydrolase (rxn00913), EC 3.1.3.5, 3.1.3.5
   H2O + GMP → Phosphate + H+ + Guanosine  (cytosol)

22. guanosine:orthophosphate ribosyltransferase (rxn01548), EC 2.4.2.1, 2.4.2.15
   Phosphate + H+ + Guanosine ⇌ Guanine + Ribose 1-phosphate  (cytosol)

23. GMP:pyrophosphate phosphoribosyltransferase (rxn00915), EC 2.4.2.7, 2.4.2.8, 2.4.2.22
   PRPP + Guanine → PPi + GMP  (cytosol)

24. Guanine aminohydrolase (rxn01225), EC 3.5.4.3
   H2O + H+ + Guanine → NH3 + XAN  (cytosol)

25. Xanthosine:orthophosphate ribosyltransferase (rxn01649), EC 2.4.2.1
   Phosphate + H+ + Xanthosine ⇌ XAN + Ribose 1-phosphate  (cytosol)

26. Adenosine:orthophosphate ribosyltransferase (rxn01138), EC 2.4.2.1
   Phosphate + H+ + Adenosine ⇌ Adenine + Ribose 1-phosphate  (cytosol)

27. Deoxyadenosine:orthophosphate ribosyltransferase (rxn01859), EC 2.4.2.1, 2.4.2.4
   Phosphate + H+ + Deoxyadenosine ⇌ Adenine + deoxyribose-1-phosphate  (cytosol)

28. Deoxyguanosine:orthophosphate ribosyltransferase (rxn01446), EC 2.4.2.1, 2.4.2.4
   Phosphate + H+ + Deoxyguanosine ⇌ Guanine + deoxyribose-1-phosphate  (cytosol)

29. Deoxyinosine:orthophosphate ribosyltransferase (rxn01985), EC 2.4.2.1, 2.4.2.4
   Phosphate + H+ + Deoxyinosine ⇌ HYXN + deoxyribose-1-phosphate  (cytosol)

30. inosine:orthophosphate ribosyltransferase (rxn01358), EC 2.4.2.1, 2.4.2.15
   Phosphate + H+ + Inosine ⇌ HYXN + Ribose 1-phosphate  (cytosol)

31. Xanthosine-5'-phosphate:L-glutamine amido-ligase (AMP-forming) (rxn00917), EC 6.3.5.2
   H2O + ATP + L-Glutamine + XMP → PPi + AMP + L-Glutamate + H+ + GMP  (cytosol)

32. Xanthosine 5'-phosphate phosphohydrolase (rxn01961), EC 3.1.3.5, 3.1.3.5
   H2O + XMP → Phosphate + H+ + Xanthosine  (cytosol)

33. IMP 1,2-hydrolase (decyclizing) (rxn00832), EC 3.5.4.10
   H2O + IMP ⇌ FAICAR  (cytosol)

34. IMP:L-aspartate ligase (GDP-forming) (rxn00838), EC 6.3.4.4
   GTP + L-Aspartate + IMP ⇌ Phosphate + GDP + 2 H+ + Adenylosuccinate  (cytosol)

35. N6-(1,2-Dicarboxyethyl)AMP AMP-lyase (rxn00800), EC 4.3.2.2
   Adenylosuccinate ⇌ AMP + Fumarate  (cytosol)

36. 1-(5'-Phosphoribosyl)-5-amino-4-(N-succinocarboxamide)-imidazole (rxn03136), EC 4.3.2.2
   SAICAR ⇌ Fumarate + AICAR  (cytosol)

37. 10-Formyltetrahydrofolate:5'-phosphoribosyl-5-amino-4- (rxn03137), EC 2.1.2.3
   10-Formyltetrahydrofolate + AICAR → Tetrahydrofolate + FAICAR  (cytosol)

38. Adenosine 5'-monophosphate phosphohydrolase (rxn00132), EC 3.1.3.5, 3.1.3.5
   H2O + AMP → Phosphate + H+ + Adenosine  (cytosol)

39. Adenosine aminohydrolase (rxn01137), EC 3.5.4.4
   H2O + H+ + Adenosine → NH3 + Inosine  (cytosol)

40. P1,P4-Bis(5'-adenosyl) tetraphosphate nucleotidohydrolase (rxn00133), EC 3.6.1.17
   H2O + AppppA → ATP + AMP  (cytosol)

41. Guanosine 5'-triphosphate pyrophosphohydrolase (rxn00301), EC 3.6.1.8, 3.6.1.19
   H2O + GTP → PPi + GMP  (cytosol)

42. ATP:GTP 3'-pyrophosphotransferase (rxn00303), EC 2.7.6.5
   ATP + GTP → AMP + Guanosine 5'-triphosphate,3'-diphosphate  (cytosol)

43. Guanosine 3'-diphosphate 5'-triphosphate 5'-phosphohydrolase (rxn02449), EC 3.6.1.11, 3.6.1.40
   H2O + Guanosine 5'-triphosphate,3'-diphosphate → Phosphate + H+ + Guanosine 3',5'-bis(diphosphate)  (cytosol)

44. Guanosine-3',5'-bis(diphosphate) 3'-pyrophosphohydrolase (rxn00242), EC 3.1.7.2
   H2O + Guanosine 3',5'-bis(diphosphate) → PPi + GDP  (cytosol)

45. GTP:pyruvate O2-phosphotransferase (rxn00304), EC 2.7.1.40
   GDP + Phosphoenolpyruvate → Pyruvate + GTP  (cytosol)

46. GTP pyrophosphate-lyase (cyclizing) (rxn00307), EC 4.6.1.1, 4.6.1.2
   GTP → PPi + cGMP  (cytosol)

47. ATP:adenylylsulfate 3'-phosphotransferase (rxn00361), EC 2.7.1.25
   ATP + APS → ADP + 3-phosphoadenylylsulfate  (cytosol)

48. Inosine 5'-triphosphate pyrophosphohydrolase (rxn00514), EC 3.6.1.8, 3.6.1.19
   H2O + ITP → PPi + IMP  (cytosol)

49. ADPribose ribophosphohydrolase (rxn00775), EC 3.6.1.13
   H2O + ADPribose → AMP + ribose-5-phosphate  (cytosol)

50. 5-Phosphoribosylamine:pyrophosphate phosphoribosyltransferase (rxn00790), EC 2.4.2.14
   H2O + L-Glutamine + PRPP → PPi + L-Glutamate + 5-Phosphoribosylamine  (cytosol)

51. 5-Phospho-D-ribosylamine:glycine ligase (ADP-forming) (rxn02895), EC 6.3.4.13
   ATP + Glycine + 5-Phosphoribosylamine → ADP + Phosphate + H+ + GAR  (cytosol)

52. 10-Formyltetrahydrofolate:5'-phosphoribosylglycinamide (rxn03004), EC 2.1.2.2
   10-Formyltetrahydrofolate + GAR → H+ + Tetrahydrofolate + N-Formyl-GAR  (cytosol)

53. 5'-Phosphoribosylformylglycinamide:L-glutamine amido-ligase (rxn03084), EC 6.3.5.3
   H2O + ATP + L-Glutamine + N-Formyl-GAR → ADP + Phosphate + L-Glutamate + H+ + 5'-Phosphoribosylformylglycinamidine  (cytosol)

54. 2-(Formamido)-N1-(5-phosphoribosyl)acetamidine cyclo-ligase (rxn02937), EC 6.3.3.1
   ATP + 5'-Phosphoribosylformylglycinamidine ⇌ ADP + Phosphate + H+ + AIR  (cytosol)

55. P1,P4-Bis(5'-nucleosyl)-tetraphosphate nucleotidohydrolase (rxn00918), EC 3.6.1.17
   H2O + GppppG → GTP + GMP  (cytosol)

56. Deoxyadenosine aminohydrolase (rxn01858), EC 3.5.4.4
   H2O + H+ + Deoxyadenosine → NH3 + Deoxyinosine  (cytosol)

57. P1,P4-Bis(5'-nucleosyl)-tetraphosphate nucleotidohydrolase (rxn02020), EC 3.6.1.17
   H2O + XppppX → XMP + XTP  (cytosol)

58. XTP pyrophosphohydrolase (rxn01962), EC 3.6.1.19
   H2O + XTP → PPi + XMP  (cytosol)

59. 2'-Deoxyinosine-5'-triphosphate pyrophosphohydrolase (rxn02518), EC 3.6.1.19
   H2O + dITP → PPi + dIMP  (cytosol)

60. 2',3'-Cyclic AMP 3'-nucleotidohydrolase (rxn02521), EC 3.1.4.16
   H2O + 2',3'-Cyclic AMP → 3'-AMP  (cytosol)

61. 3'-Adenosine monophosphate phosphohydrolase (rxn01139), EC 3.1.3.6
   H2O + 3'-AMP → Phosphate + H+ + Adenosine  (cytosol)

62. 1-(5'-Phosphoribosyl)-5-amino-4-imidazolecarboxamide:pyrophosphate (rxn03039), EC 2.4.2.7
   PRPP + 5-Amino-4-imidazolecarboxyamide → PPi + AICAR  (cytosol)

63. 1-(5-Phosphoribosyl)-5-amino-4-carboxyimidazole:L-aspartate ligase (rxn03147), EC 6.3.2.6
   ATP + L-Aspartate + 5'-Phosphoribosyl-4-carboxy-5-aminoimidazole → ADP + Phosphate + 2 H+ + SAICAR  (cytosol)

64. 2',3'-Cyclic GMP 3'-nucleotidohydrolase (rxn03483), EC 3.1.4.16
   H2O + 2',3'-Cyclic GMP → Gp  (cytosol)

65. Guanosine 3'-phosphate phosphohydrolase (rxn01549), EC 3.1.3.6
   H2O + Gp → Phosphate + H+ + Guanosine  (cytosol)

66. 5-carboxyamino-1-(5-phospho-D-ribosyl)imidazole carboxymutase (rxn05115), EC 5.4.99.18
   5'-Phosphoribosyl-4-carboxy-5-aminoimidazole → H+ + 5-phosphoribosyl-5-carboxyaminoimidazole  (cytosol)

67. Ribonucleotide reductase: GTP (rxn05234), EC 1.17.4.2
   GTP + trdrd → H2O + dGTP + trdox  (cytosol)

68. 2'-Deoxyguanosine 5'-triphosphate pyrophosphohydrolase (rxn01351), EC 3.6.1.19
   H2O + dGTP → PPi + dGMP  (cytosol)

69. 2'-Deoxyguanosine 5'-monophosphate phosphohydrolase (rxn01445), EC 3.1.3.5, 3.1.3.5
   H2O + dGMP → Phosphate + H+ + Deoxyguanosine  (cytosol)

70. dGTP triphosphohydrolase (rxn01352), EC 3.1.5.1
   H+ + Deoxyguanosine + Triphosphate → H2O + dGTP  (cytosol)

71. ATP:(d)GMP phosphotransferase (rxn01509), EC 2.7.4.12, 2.7.4.8
   ATP + dGMP ⇌ ADP + dGDP  (cytosol)

72. dATP:pyruvate O2-phosphotransferase (rxn01354), EC 2.7.1.40
   Phosphoenolpyruvate + dGDP → Pyruvate + dGTP  (cytosol)

73. (S)-Ureidoglycolate:NAD+ oxidoreductase (rxn02102), EC 1.1.1.154
   NADH + H+ + Oxalurate → NAD + Ureidoglycolate  (cytosol)

74. (S)-Ureidoglycolate:NADP+ oxidoreductase (rxn02103), EC 1.1.1.154
   NADP + Ureidoglycolate ⇌ NADPH + H+ + Oxalurate  (cytosol)